Chloroalkane and chloroalkene degradation - Gemmatirosa kalamazoonensis
KEGG pathway gba00625
Organism: Gemmatirosa kalamazoonensis (Prokaryotes > Bacteria > Gemmatimonadota > Gemmatirosa)
Projected from a reference pathway through KEGG orthologs, so not all of it need apply to this organism.
Class: Metabolism > Xenobiotics biodegradation and metabolism

Reactions
- 2-Chloroethanol => Chloroacetaldehyde. 2-Chloroethanol + 2 Ferricytochrome c <=> Chloroacetaldehyde + 2 Ferrocytochrome c + 2 H+ (R05285, EC 1.1.2.8). Catalysed by alcohol dehydrogenase (cytochrome c): J421_2725.
- Chloroacetaldehyde => Chloroacetic acid. Chloroacetaldehyde + NAD+ + H2O <=> Chloroacetic acid + NADH + H+ (R05286, EC 1.2.1.3). Catalysed by aldehyde dehydrogenase (NAD+): J421_3024, J421_4056.
- trans-3-Chloro-2-propene-1-ol => trans-3-Chloroallyl aldehyde. trans-3-Chloro-2-propene-1-ol + NAD+ <=> trans-3-Chloroallyl aldehyde + NADH + H+ (R05233, EC 1.1.1.1). Catalysed by alcohol dehydrogenase, propanol-preferring: J421_4034.
- trans-3-Chloroallyl aldehyde => trans-3-Chloroacrylic acid. trans-3-Chloroallyl aldehyde + H2O <=> trans-3-Chloroacrylic acid + 2 H+ (R05237, EC 1.2.1.3). Catalysed by aldehyde dehydrogenase (NAD+): J421_3024, J421_4056.
- cis-3-Chloro-2-propene-1-ol => cis-3-Chloroallyl aldehyde. cis-3-Chloro-2-propene-1-ol + NAD+ <=> cis-3-Chloroallyl aldehyde + NADH + H+ (R05234, EC 1.1.1.1). Catalysed by alcohol dehydrogenase, propanol-preferring: J421_4034.
- cis-3-Chloroallyl aldehyde => cis-3-Chloroacrylic acid. cis-3-Chloroallyl aldehyde + H2O <=> cis-3-Chloroacrylic acid + 2 H+ (R05238, EC 1.2.1.3). Catalysed by aldehyde dehydrogenase (NAD+): J421_3024, J421_4056.
